Selenocysteinyl-tRNA(Sec) biosynthesis in Agrocybe pediades

Class: Aminoacyl-tRNA biosynthesis. Proteins placed by automatic annotation (unreviewed entries).

Other members. Genes: D9613_011734 (A0A8H4VK72)
